# Cell cycle - Caulobacter - Parasaccharibacter sp. TMW 2.1888
KEGG pathway parz04112
Organism: Parasaccharibacter sp. TMW 2.1888 (Prokaryotes > Bacteria > Alphaproteobacteria > Parasaccharibacter)
Derived from the reference map by orthology, which does not show that the pathway is active here.
Class: Cellular Processes > Cell growth and death

Cell cycle progression of Caulobacter crescentus is implemented by an elaborate transcriptional regulatory network. During the life cycle, Caulobacter divides asymmetrically producing two distinct cell types with specialized development programs. The sessile stalked cell immediately initiates a new round of division cycle, whereas the motile swarmer cell remains in the G1 phase for a defined interval before differentiating into the stalked cell and entering into the S phase. The division process is centered around three master regulator proteins, DnaA, GcrA, and CtrA. DnaA and GcrA together drive the synthesis of proteins needed to complete DNA replication. CtrA controls the transcription of a diverse group of genes, which are required for essential morphological, metabolic, and cell cycle events.

Interactions and regulation (reference wiring, genes placed by orthology)
* Key: -> activation, -| inhibition, => induced expression, =| repressed expression, --- binding, -+- dissociation, ..> indirect effect, -/- lost interaction, ... state change.
* DTQ13_00005 [dnaA] => DTQ13_05520 [dnaB]
* DTQ13_00710 [lon] -| DTQ13_01865 [ccrM]
* the complex of DTQ13_00720 [clpP]/DTQ13_05245 [clpP] + DTQ13_00715 [clpX] -| DTQ13_02715 [ctrA]/DTQ13_06865 [ctrA]
* DTQ13_02715 [ctrA]/DTQ13_06865 [ctrA] => DTQ13_01070 [ftsQ]; DTQ13_01080 [ftsZ]; ftsA; DTQ13_01045 [ftsW]; murG; DTQ13_01865 [ccrM]

Genes
* DTQ13_00710: endopeptidase La [K01338; EC 3.4.21.53]
* DTQ13_00720: ATP-dependent Clp protease proteolytic subunit [K01358; EC 3.4.21.92]
* DTQ13_05245: ATP-dependent Clp protease proteolytic subunit [K01358; EC 3.4.21.92]
* DTQ13_00005: chromosomal replication initiator protein DnaA [K02313]
* DTQ13_05520: replicative DNA helicase [K02314; EC 5.6.2.3]
* murG (DTQ13_01050): undecaprenyldiphospho-muramoylpentapeptide beta-N-acetylglucosaminyltransferase [K02563; EC 2.4.1.227]
* DTQ13_01080: cell division protein FtsZ [K03531]
* DTQ13_00715: ATP-dependent Clp protease ATP-binding subunit ClpX [K03544]
* DTQ13_01045: cell division protein FtsW [K03588; EC 2.4.99.28]
* DTQ13_01070: cell division protein FtsQ [K03589]
* ftsA (DTQ13_01075): cell division protein FtsA [K03590]
* rseP (DTQ13_07485): RIP metalloprotease RseP [K11749; EC 3.4.24.-]
* DTQ13_01865: site-specific DNA-methyltransferase [K13581; EC 2.1.1.72]
* DTQ13_02715: DNA-binding response regulator [K13584]
* DTQ13_06865: DNA-binding response regulator [K13584]
